Organism: Mus musculus
EC: 1.1.1.47; 3.1.1.31
Copies in the complex: 4

Function
Oxidizes glucose-6-phosphate and glucose, as well as other hexose-6-phosphates.

Reactions catalysed
β-D-Glucose 6-phosphate + NADP => Gluconolactone + NADPH
β-D-Glucose 6-phosphate + NADP <=> 6-Phosphonoglucono-D-lactone + NADPH + Hydrogen Ion

Enzyme or complex: Glucose-6-phosphate 1-dehydrogenase (GDH/6PGL endoplasmic bifunctional protein, H6pd, UniProt Q8CFX1)